Pyruvate oxidation in Anaerobacillus isosaccharinicus NB2006

Genome GCF_001866075.3 (Bacilli); 8 of 10 orthologous groups present.

- AcoB, Pyruvate/2-oxoglutarate/acetoin dehydrogenase complex, dehydrogenase (E1) component, beta subunit (COG0022; EC 1.2.4.1): AWH56_RS16435 (WP_071318009.1, 325 aa), AWH56_RS25965 (WP_071315515.1, 327 aa)
- AceF, Pyruvate/2-oxoglutarate dehydrogenase complex, dihydrolipoamide acyltransferase (E2) component (COG0508; EC 2.3.1.12): AWH56_RS10380 (WP_071318460.1, 411 aa), AWH56_RS16440 (WP_071318008.1, 433 aa), AWH56_RS25960 (WP_071315516.1, 425 aa)
- PorA, Pyruvate:ferredoxin oxidoreductase or related 2-oxoacid:ferredoxin oxidoreductase, alpha subunit (COG0674; EC 1.2.7.1): AWH56_RS17715 (WP_071316288.1, 578 aa), AWH56_RS19265 (WP_071317529.1, 766 aa), AWH56_RS25115 (WP_071316905.1, 354 aa)
- PorB, Pyruvate:ferredoxin oxidoreductase or related 2-oxoacid:ferredoxin oxidoreductase, beta subunit (COG1013; EC 1.2.7.1): AWH56_RS17720 (WP_071316289.1, 288 aa), AWH56_RS19265 (WP_071317529.1, 766 aa), AWH56_RS25110 (WP_071316906.1, 249 aa)
- PorG, Pyruvate:ferredoxin oxidoreductase or related 2-oxoacid:ferredoxin oxidoreductase, gamma subunit (COG1014; EC 1.2.7.1): AWH56_RS17715 (WP_071316288.1, 578 aa), AWH56_RS19270 (WP_071317528.1, 337 aa), AWH56_RS25105 (WP_071316907.1, 187 aa)
- AcoA, TPP-dependent pyruvate or acetoin dehydrogenase subunit alpha (COG1071; EC 1.2.4.1): AWH56_RS16430 (WP_083388685.1, 361 aa), AWH56_RS25970 (WP_071315514.1, 332 aa)
- PorD, Pyruvate:ferredoxin oxidoreductase or related 2-oxoacid:ferredoxin oxidoreductase, delta subunit (COG1144; EC 1.2.7.1): AWH56_RS19270 (WP_071317528.1, 337 aa), AWH56_RS24355 (WP_071318160.1, 185 aa)
- PflD, Pyruvate-formate lyase (COG1882; EC 2.3.1.54): AWH56_RS26030 (WP_071315502.1, 742 aa)
Not found in this genome: AceE (COG2609), PDC1 (COG3961)
